Cell division > cytokinesis > phragmoplast disassembly > NACK-PQR signalling pathway > MAPK-kinase (NQK/ANQ)
Chenopodium quinoa, MapMan bin assignment (MapMan store resource 546)

Identifier: 13.4.4.1.3
Parent bin: Cell division > cytokinesis > phragmoplast disassembly > NACK-PQR signalling pathway

Genes assigned to this bin (3):
- aur62010876-ra
- aur62021389-ra
- aur62025111-ra
